Urea cycle in Eudyptes chrysocome

Class: Nitrogen metabolism. Proteins placed by automatic annotation (unreviewed entries).

Sub-pathway: (N(omega)-L-arginino)succinate from L-aspartate and L-citrulline
Step 1 of 1: argininosuccinate synthase (EC 6.3.4.5). Genes: ASS1 (FQV12_0011169, A0A8J4KUD2)
  L-citrulline + L-aspartate + ATP = 2-(N(omega)-L-arginino)succinate + AMP + diphosphate + H(+) [RHEA:10932]
